A KEGG organism pathway
Organism: Mammaliicoccus lentus (Prokaryotes > Bacteria > Bacilli > Mammaliicoccus)
Derived from the reference map by orthology, which does not show that the pathway is active here.

Reactions
* D-Glucose 1-phosphate <=> D-Glucose 6-phosphate (R08639, EC 5.4.2.2). Catalysed by phosphoglucomutase: H3V22_11360.
* 1D-myo-Inositol 3-phosphate => myo-Inositol. 1D-myo-Inositol 3-phosphate + H2O <=> myo-Inositol + Orthophosphate (R01187, EC 3.1.3.25). Catalysed by myo-inositol-1(or 4)-monophosphatase: H3V22_13955.
* D-Glucose => D-Glucose 6-phosphate. ATP + D-Glucose <=> ADP + D-Glucose 6-phosphate (R00299, EC 2.7.1.2). Catalysed by glucokinase: H3V22_02740.

Name of this pathway: Streptomycin biosynthesis - Mammaliicoccus lentus
KEGG pathway mlen00521
Class: Metabolism > Biosynthesis of other secondary metabolites

Streptomycin is an aminocyclitol-aminoglycoside antibiotic produced by Streptomyces griseus. Streptomycin consists of aminocyclitol (streptidine), 6-deoxyhexose (streptose), and N-methyl-L-glucosamine moieties, which are formed by independent biosynthetic pathways. All of the moieties are derived from D-glucose. The streptidine moiety is synthesized via myo-inositol, which is then oxidized at C-1 and transaminated to give scyllo-inosamine. After phosphorylation, the compound is transamidinated by arginine. The same procedure is repeated at the C-3 position. The streptose moiety is made from D-glucose via a dTDP-glucose pathway. The exact biosynthetic route for the N-methyl-L-glucosamine moiety is unknown, though the biosynthetic gene cluster have been proposed.
